Glycolysis in Clupea harengus

Class: Carbohydrate degradation. Proteins placed by automatic annotation (unreviewed entries).

Sub-pathway: D-glyceraldehyde 3-phosphate and glycerone phosphate from D-glucose
Step 1 of 4: hexokinase (EC 2.7.1.1); glucokinase (EC 2.7.1.2). Genes: LOC105897396 (A0A6P3VS19), LOC105898373 (A0A6P3VTR9), hk1 (A0A6P8G764), hkdc1 (A0A6P8G7D0)
  D-glucose + ATP = D-glucose 6-phosphate + ADP + H(+) [RHEA:17825]
  a D-hexose + ATP = a D-hexose 6-phosphate + ADP + H(+) [RHEA:22740]
Step 1 of 4: hexokinase (EC 2.7.1.1); glucokinase (EC 2.7.1.2). Genes: hk2 (A0A6P3VHF3)
  D-glucose + ATP = D-glucose 6-phosphate + ADP + H(+) [RHEA:17825]
  a D-hexose + ATP = a D-hexose 6-phosphate + ADP + H(+) [RHEA:22740]
  D-fructose + ATP = D-fructose 6-phosphate + ADP + H(+) [RHEA:16125]
Step 1 of 4: hexokinase (EC 2.7.1.1); glucokinase (EC 2.7.1.2); mannokinase (EC 2.7.1.7). Genes: gck (A0A6P3W195)
  D-glucose + ATP = D-glucose 6-phosphate + ADP + H(+) [RHEA:17825]
  a D-hexose + ATP = a D-hexose 6-phosphate + ADP + H(+) [RHEA:22740]
  D-fructose + ATP = D-fructose 6-phosphate + ADP + H(+) [RHEA:16125]
  D-mannose + ATP = D-mannose 6-phosphate + ADP + H(+) [RHEA:11028]
Step 2 of 4: glucose-6-phosphate isomerase (EC 5.3.1.9). Genes: gpib (A0A6P8FMV5)
  alpha-D-glucose 6-phosphate = beta-D-fructose 6-phosphate [RHEA:11816]
Step 3 of 4: 6-phosphofructokinase (EC 2.7.1.11). Genes: pfklb (A0A6P3VQX7), pfkma (A0A6P3VT58), pfkpa (A0A6P3W592), LOC105911136 (A0A6P8ES68), LOC116219457 (A0A6P8F336), pfkla (A0A6P8GKJ2)
  beta-D-fructose 6-phosphate + ATP = beta-D-fructose 1,6-bisphosphate + ADP + H(+) [RHEA:16109]
Step 4 of 4: fructose-bisphosphate aldolase (EC 4.1.2.13). Genes: aldob (A0A6P3W2C0), aldoab (A0A6P3W9M1), LOC105910282 (A0A6P8EXR9), aldoca (A0A8M1KSF4)
  beta-D-fructose 1,6-bisphosphate = D-glyceraldehyde 3-phosphate + dihydroxyacetone phosphate [RHEA:14729]

Sub-pathway: D-glyceraldehyde 3-phosphate from glycerone phosphate
Step 1 of 1: triose-phosphate isomerase (EC 5.3.1.1); methylglyoxal synthase (EC 4.2.3.3). Genes: tpi1a (A0A6P3VJN0), tpi1b (A0A6P8G9F3)
  D-glyceraldehyde 3-phosphate = dihydroxyacetone phosphate [RHEA:18585]
  dihydroxyacetone phosphate = methylglyoxal + phosphate [RHEA:17937]

Sub-pathway: pyruvate from D-glyceraldehyde 3-phosphate
Step 1 of 5: glyceraldehyde-3-phosphate dehydrogenase (phosphorylating) (EC 1.2.1.12); glyceraldehyde-3-phosphate dehydrogenase (NAD(P)(+)) (phosphorylating) (EC 1.2.1.59). Genes: gapdhs (A0A6P8FUD4)
  D-glyceraldehyde 3-phosphate + phosphate + NAD(+) = (2R)-3-phospho-glyceroyl phosphate + NADH + H(+) [RHEA:10300]
Step 1 of 5: glyceraldehyde-3-phosphate dehydrogenase (phosphorylating) (EC 1.2.1.12); glyceraldehyde-3-phosphate dehydrogenase (NAD(P)(+)) (phosphorylating) (EC 1.2.1.59). Genes: gapdh (A0A6P3VZ23), LOC105902036 (A0A6P3W0T5)
  D-glyceraldehyde 3-phosphate + phosphate + NAD(+) = (2R)-3-phospho-glyceroyl phosphate + NADH + H(+) [RHEA:10300]
  S-nitroso-L-cysteinyl-[GAPDH] + L-cysteinyl-[protein] = L-cysteinyl-[GAPDH] + S-nitroso-L-cysteinyl-[protein] [RHEA:66684]
Step 2 of 5: phosphoglycerate kinase (EC 2.7.2.3). Genes: pgk1 (A0A6P8FJJ0)
  (2R)-3-phosphoglycerate + ATP = (2R)-3-phospho-glyceroyl phosphate + ADP [RHEA:14801]
Step 4 of 5: phosphopyruvate hydratase (EC 4.2.1.11). Genes: eno1a (A0A6P3VUG4), eno3 (A0A6P3W3B1), LOC105906673 (A0A6P3W5E7)
  (2R)-2-phosphoglycerate = phosphoenolpyruvate + H2O [RHEA:10164]
Step 5 of 5: pyruvate kinase (EC 2.7.1.40). Genes: LOC105892486 (A0A6P3VJW2), pklr (A0A6P3WFB0), LOC105892487 (A0A6P8FBG5), pkma (A0A6P8FFZ4)
  pyruvate + ATP = phosphoenolpyruvate + ADP + H(+) [RHEA:18157]

Not placed at a step:
Other members. Genes: eno2 (A0A6P3VJ88), LOC105901657 (A0A6P3VYL9), eno1b (A0A6P8FM17)
